Organism: Saccharum spontaneum
Source: MapMan bin assignment (PLAZA 5.0)

Genes assigned to this bin (4):
Sspon.07G0013740-1A, Sspon.07G0013740-2B, Sspon.07G0013740-3D, Sspon.07G0013750-1A

MapMan bin: Chromatin organisation > nucleosome remodeling > SWI/SNF chromatin remodeling complexes > core modules > component BSH
Identifier: 12.4.1.1.5
Parent bin: Chromatin organisation > nucleosome remodeling > SWI/SNF chromatin remodeling complexes > core modules
